MapMan bin: Cytoskeleton > microtubular network > microtubule Tubulin heterodimer formation > gamma-Tubulin ring complex (gamma-TuRC) > TUG1 gamma tubulin component
Species: Ostreococcus lucimarinus
Database: MapMan bin assignment (Mercator4 X4, Ensembl Plants 39)
Identifier: 20.1.2.1.1
Parent bin: Cytoskeleton > microtubular network > microtubule Tubulin heterodimer formation > gamma-Tubulin ring complex (gamma-TuRC)

Genes assigned to this bin (1):
- TubG (gamma tubulin)
